Citrate cycle (TCA cycle) in unclassified Oscillospiraceae (metagenomic species pangenome msp_1105)
Subsystem of Gut microbiome atlas model msp_1105, a genome-scale metabolic model of unclassified Oscillospiraceae (metagenomic species pangenome msp_1105). It holds 5 reactions.
The model file names no subsystems; reactions are grouped by the subsystem or pathway that their identifiers have in BiGG, VMH, KEGG or MetaCyc, so a group may be only a fragment of its pathway.

1. Oxalosuccinate:NADP+ oxidoreductase (decarboxylating) (rxn00199), EC 1.1.1.42
   H+ + Oxalosuccinate → CO2 + 2-Oxoglutarate  (cytosol)

2. Pyruvate:carbon-dioxide ligase (ADP-forming) (rxn00250), EC 6.4.1.1
   ATP + Pyruvate + H2CO3 ⇌ ADP + Phosphate + Oxaloacetate + H+  (cytosol)

3. (S)-Malate hydro-lyase (rxn00799), EC 4.2.1.2
   L-Malate ⇌ H2O + Fumarate  (cytosol)

4. Succinate:ubiquinone oxidoreductase (rxn06109), EC 1.3.5.1
   Succinate + Q ⇌ Fumarate + QH2  (cytosol)

5. Isocitrate:NADP+ oxidoreductase (decarboxylating) (rxn01387), EC 1.1.1.42
   NADPH + H+ + Oxalosuccinate → NADP + Isocitrate  (cytosol)